Amino acid metabolism > biosynthesis > shikimate family > shikimate pathway > chorismate synthase
Selaginella moellendorffii, MapMan bin assignment (PLAZA 5.0)

Identifier: 4.1.5.1.6
Parent bin: Amino acid metabolism > biosynthesis > shikimate family > shikimate pathway

Genes assigned to this bin (1):
- SMO146G0105
